A KEGG organism pathway
Organism: Pirellula staleyi (Prokaryotes > Bacteria > Planctomycetota > Pirellula)
Projected from a reference pathway through KEGG orthologs, so not all of it need apply to this organism.

## Reaction sequence 1
1) UDP-glucose <=> UDP-alpha-D-galactose (R00291, EC 5.1.3.2). Catalysed by UDP-glucose 4-epimerase: Psta_4191.
2) UDP-alpha-D-galactose <=> UDP-alpha-D-galactofuranose (R00505, EC 5.4.99.9). Catalysed by UDP-galactopyranose mutase: Psta_0149.

## Reaction sequence 2 (genes listed for only part of it)
1) D-Galactose <=> alpha-D-Galactose (R10619, EC 5.1.3.3). Catalysed by aldose 1-epimerase: Psta_1401, Psta_4317.
2) alpha-D-Galactose => alpha-D-Galactose 1-phosphate. Reaction R01092. No gene is listed for this step.
3) alpha-D-Galactose 1-phosphate + UDP-glucose <=> UDP-alpha-D-galactose + D-Glucose 1-phosphate. UDP-glucose + alpha-D-Galactose 1-phosphate <=> D-Glucose 1-phosphate + UDP-alpha-D-galactose (R00955, EC 2.7.7.12). Catalysed by UDPglucose--hexose-1-phosphate uridylyltransferase: Psta_3211.
4) UDP-alpha-D-galactose <=> UDP-glucose. Reaction R00291 (Psta_4191), as in step 1 of reaction sequence 1.

## Further reactions
- D-Tagatose 6-phosphate <=> D-Tagatose 1,6-bisphosphate. D-Tagatose 6-phosphate + ATP <=> D-Tagatose 1,6-bisphosphate + ADP (R03236, EC 2.7.1.11). Catalysed by 6-phosphofructokinase 1: Psta_0329; ATP-dependent phosphofructokinase / diphosphate-dependent phosphofructokinase: Psta_0766, Psta_2483, Psta_4392.
- D-Tagatose 6-phosphate <=> D-Tagatose 1,6-bisphosphate. CTP + D-Tagatose 6-phosphate <=> CDP + D-Tagatose 1,6-bisphosphate (R03237, EC 2.7.1.11). Catalysed by 6-phosphofructokinase 1: Psta_0329.
- D-Tagatose 6-phosphate <=> D-Tagatose 1,6-bisphosphate. UTP + D-Tagatose 6-phosphate <=> UDP + D-Tagatose 1,6-bisphosphate (R03238, EC 2.7.1.11). Catalysed by 6-phosphofructokinase 1: Psta_0329.
- D-Tagatose 6-phosphate <=> D-Tagatose 1,6-bisphosphate. ITP + D-Tagatose 6-phosphate <=> IDP + D-Tagatose 1,6-bisphosphate (R03239, EC 2.7.1.11). Catalysed by 6-phosphofructokinase 1: Psta_0329.
- alpha-D-Glucose <=> alpha-D-Glucose 6-phosphate. ATP + alpha-D-Glucose <=> ADP + alpha-D-Glucose 6-phosphate (R01786, EC 2.7.1.2). Catalysed by glucokinase: Psta_1374, Psta_3551, Psta_4719.

## Compounds on the reference map, across all species
UDP-glucose; D-Glucose; UDP-alpha-D-galactose; D-Fructose 6-phosphate; Sucrose; D-Fructose; D-Glucose 1-phosphate; Glycerone phosphate; Glycerol; D-Glyceraldehyde 3-phosphate; D-Galactose; myo-Inositol; D-Mannose; Lactose; alpha-D-Glucose; alpha-D-Galactose 1-phosphate; Raffinose; D-Glyceraldehyde; alpha-D-Glucose 6-phosphate; D-Sorbitol; D-Tagatose; D-Galactonate; alpha-D-Galactose; D-Tagatose 6-phosphate; D-Galactose 6-phosphate; N-Acetyl-D-galactosamine; 2-Dehydro-3-deoxy-D-galactonate; alpha-D-Galactosyl-(1->3)-1D-myo-inositol; 2-Dehydro-3-deoxy-6-phospho-D-galactonate; Stachyose; Galactitol; D-Galactosamine; D-Galactono-1,5-lactone; D-Galactono-1,4-lactone; UDP-alpha-D-galactofuranose; D-Tagatose 1,6-bisphosphate; Lactose 6'-phosphate; Melibiitol; Epimelibiose; 3-beta-D-Galactosyl-sn-glycerol; Melibiose; D-Gal alpha 1->6D-Gal alpha 1->6D-Glucose; Galactan; Galactitol 1-phosphate; N-Acetyl-D-galactosamine 6-phosphate; D-Galactosamine 6-phosphate

Name of this pathway: Galactose metabolism - Pirellula staleyi
KEGG pathway psl00052
Class: Metabolism > Carbohydrate metabolism

## Modules complete in this genome
- UDP-Galf biosynthesis, UDP-Glc => UDP-Galf (M01004)

## Related pathways
- Glycolysis / Gluconeogenesis; Pentose phosphate pathway; Pentose and glucuronate interconversions; Fructose and mannose metabolism; Amino sugar and nucleotide sugar metabolism
